Protein biosynthesis
Fragaria vesca, MapMan bin assignment (PLAZA 5.0)

Identifier: 17
Child terms with annotated genes: Protein biosynthesis > ribosome biogenesis (316); Protein biosynthesis > aminoacyl-tRNA synthetase activities (66); Protein biosynthesis > mRNA quality control (30); Protein biosynthesis > translation initiation (68); Protein biosynthesis > translation elongation (26); Protein biosynthesis > translation termination (1); Protein biosynthesis > organelle machinery (132)

Protein biosynthesis > ribosome biogenesis (316):
FvH4_5g03190, FvH4_6g31490, FvH4_7g09070, FvH4_1g13250, FvH4_6g25400, FvH4_3g04190, FvH4_1g10750, FvH4_5g07940, FvH4_5g27351, FvH4_5g16020, FvH4_4g23920, FvH4_7g07520, FvH4_3g07450, FvH4_6g00180, FvH4_2g12030, FvH4_5g08150, FvH4_2g25920, FvH4_3g11370, FvH4_7g07450, FvH4_3g12420, FvH4_4g03590, FvH4_5g21650, FvH4_6g18101, FvH4_2g25580, FvH4_3g32230,
FvH4_6g35860, FvH4_2g14450, FvH4_5g32110, FvH4_7g28020, FvH4_4g07620, FvH4_7g12280, FvH4_5g29540, FvH4_7g34000, FvH4_6g30350, FvH4_6g19601, FvH4_5g23090, FvH4_4g22080, FvH4_4g12340, FvH4_3g19850, FvH4_6g13991, FvH4_5g27940, FvH4_2g15610, FvH4_6g19302, FvH4_5g17571, FvH4_6g37320, FvH4_1g00510, FvH4_1g08300, FvH4_4g15530, FvH4_7g21570, FvH4_2g15010,
FvH4_7g32551, FvH4_6g16900, FvH4_3g31637, FvH4_6g19310, FvH4_4g09050, FvH4_6g32910, FvH4_3g25350, FvH4_6g17900, FvH4_5g05471, FvH4_7g28160, FvH4_2g16780, FvH4_2g25780, FvH4_6g27250, FvH4_7g11630, FvH4_4g33621, FvH4_4g31370, FvH4_5g36790, FvH4_7g33460, FvH4_3g11060, FvH4_1g16020, FvH4_6g53860, FvH4_6g39630, FvH4_5g11610, FvH4_4g10760, FvH4_6g28820,
FvH4_6g21240, FvH4_6g21310, FvH4_3g05760, FvH4_3g40920, FvH4_2g10660, FvH4_7g24570, FvH4_3g26080, FvH4_7g13110, FvH4_3g21050, FvH4_1g20340, FvH4_5g19240, FvH4_7g26990, FvH4_7g29761, FvH4_6g46921, FvH4_3g34890, FvH4_7g18130, FvH4_2g09230, FvH4_7g27260, FvH4_3g06480, FvH4_5g28360, FvH4_4g29570, FvH4_1g06820, FvH4_1g24810, FvH4_4g32881, FvH4_6g21470,
FvH4_4g18900, FvH4_4g03940, FvH4_5g14990, FvH4_5g20041, FvH4_6g44910, FvH4_2g23340, FvH4_2g13300, FvH4_6g37740, FvH4_3g40340, FvH4_6g22770, FvH4_6g15470, FvH4_5g39320, FvH4_2g40780, FvH4_5g10230, FvH4_2g10410, FvH4_3g19860, FvH4_4g06010, FvH4_5g17060, FvH4_3g14510, FvH4_4g07640, FvH4_2g18130, FvH4_3g19900, FvH4_5g34410, FvH4_4g00850, FvH4_3g23850,
FvH4_4g12190, FvH4_3g17760, FvH4_3g39480, FvH4_4g09890, FvH4_1g23280, FvH4_3g33640, FvH4_4g01570, FvH4_6g36980, FvH4_5g07760, FvH4_5g14200, FvH4_6g17061, FvH4_7g06900, FvH4_3g12210, FvH4_2g11140, FvH4_5g11920, FvH4_6g03341, FvH4_7g33500, FvH4_7g06440, FvH4_4g07470, FvH4_3g43260, FvH4_7g25731, FvH4_3g23910, FvH4_5g07871, FvH4_2g23320, FvH4_2g36210,
FvH4_7g29220, FvH4_7g02470, FvH4_4g12610, FvH4_3g13310, FvH4_2g22480, FvH4_7g11600, FvH4_1g30360, FvH4_4g15860, FvH4_1g03460, FvH4_6g04090, FvH4_3g21660, FvH4_2g04890, FvH4_5g38130, FvH4_4g19430, FvH4_1g24730, FvH4_3g19530, FvH4_7g24170, FvH4_4g22340, FvH4_3g28930, FvH4_5g29720, FvH4_6g16440, FvH4_6g28030, FvH4_2g34270, FvH4_4g24530, FvH4_6g19760,
FvH4_5g14631, FvH4_2g09800, FvH4_6g38600, FvH4_1g26012, FvH4_6g35470, FvH4_6g50070, FvH4_5g26401, FvH4_4g04460, FvH4_2g13900, FvH4_7g28060, FvH4_4g04410, FvH4_7g18100, FvH4_3g05730, FvH4_2g20670, FvH4_4g18800, FvH4_4g35140, FvH4_1g00370, FvH4_3g44260, FvH4_7g33110, FvH4_7g05790, FvH4_4g02630, FvH4_7g20960, FvH4_5g33510, FvH4_2g18030, FvH4_4g11570,
FvH4_7g06403, FvH4_2g25020, FvH4_5g20520, FvH4_5g03060, FvH4_5g15210, FvH4_7g32851, FvH4_5g29580, FvH4_3g24900, FvH4_2g21220, FvH4_7g17620, FvH4_6g28730, FvH4_1g01810, FvH4_3g11070, FvH4_3g24270, FvH4_1g30390, FvH4_7g21380, FvH4_1g01120, FvH4_1g26190, FvH4_6g15170, FvH4_7g30020, FvH4_7g04710, FvH4_5g30060, FvH4_5g39267, FvH4_6g18680, FvH4_6g47110,
FvH4_3g16580, FvH4_5g29960, FvH4_4g36861, FvH4_6g37170, FvH4_6g34300, FvH4_7g21650, FvH4_2g21110, FvH4_1g23310, FvH4_7g09220, FvH4_4g07630, FvH4_1g17640, FvH4_1g03500, FvH4_3g14750, FvH4_4g06690, FvH4_7g15670, FvH4_6g02650, FvH4_7g00540, FvH4_6g48920, FvH4_6g12240, FvH4_1g21830, FvH4_6g46310, FvH4_2g36910, FvH4_3g29200, FvH4_7g25510, FvH4_3g09990,
FvH4_2g26500, FvH4_4g00390, FvH4_3g15370, FvH4_6g48700, FvH4_6g35460, FvH4_1g30320, FvH4_2g26110, FvH4_5g07911, FvH4_4g04140, FvH4_7g25090, FvH4_5g24274, FvH4_6g03600, FvH4_5g29980, FvH4_5g20720, FvH4_5g31610, FvH4_7g23810, FvH4_6g45790, FvH4_1g27030, FvH4_1g22470, FvH4_7g03650, FvH4_3g23820, FvH4_5g20900, FvH4_4g25520, FvH4_5g28461, FvH4_4g17990,
FvH4_1g06780, FvH4_5g14751, FvH4_3g19560, FvH4_6g15870, FvH4_6g18210, FvH4_5g30400, FvH4_7g01500, FvH4_3g19540, FvH4_1g12340, FvH4_7g26240, FvH4_3g06420, FvH4_4g30020, FvH4_5g25500, FvH4_3g35110, FvH4_2g25750, FvH4_2g25700, FvH4_6g11120, FvH4_3g01910, FvH4_2g25830, FvH4_2g28364, FvH4_3g26290, FvH4_3g20570, FvH4_6g25270, FvH4_2g05750, FvH4_6g30400,
FvH4_3g11450, FvH4_4g22990, FvH4_2g18710, FvH4_7g18810, FvH4_2g31150, FvH4_3g34730, FvH4_3g25090, FvH4_6g21700, FvH4_5g28040, FvH4_2g39030, FvH4_1g22670, FvH4_5g34681, FvH4_1g01140, FvH4_2g32880, FvH4_1g25981, FvH4_7g00730

Protein biosynthesis > aminoacyl-tRNA synthetase activities (66):
FvH4_3g37770, FvH4_4g11950, FvH4_2g15910, FvH4_5g13020, FvH4_2g16070, FvH4_4g13560, FvH4_2g03040, FvH4_5g00340, FvH4_3g11970, FvH4_1g07040, FvH4_4g27030, FvH4_2g28721, FvH4_4g27080, FvH4_1g06400, FvH4_3g17430, FvH4_3g45770, FvH4_3g19570, FvH4_2g35131, FvH4_6g37630, FvH4_6g41340, FvH4_4g05030, FvH4_4g22610, FvH4_7g28940, FvH4_2g30550, FvH4_6g51210,
FvH4_4g36780, FvH4_4g07860, FvH4_3g12680, FvH4_3g01570, FvH4_6g39550, FvH4_7g04130, FvH4_6g05710, FvH4_6g31250, FvH4_6g24170, FvH4_4g22450, FvH4_6g08750, FvH4_1g25930, FvH4_2g08790, FvH4_6g47330, FvH4_2g00780, FvH4_4g07690, FvH4_4g11470, FvH4_2g17960, FvH4_2g14910, FvH4_6g47320, FvH4_5g02490, FvH4_1g25310, FvH4_2g20862, FvH4_3g19580, FvH4_4g04730,
FvH4_5g36670, FvH4_4g21680, FvH4_3g28200, FvH4_4g18060, FvH4_2g15870, FvH4_4g36450, FvH4_6g47820, FvH4_7g25960, FvH4_6g47400, FvH4_3g29130, FvH4_3g37790, FvH4_2g28750, FvH4_2g35300, FvH4_5g28930, FvH4_5g29940, FvH4_7g10270

Protein biosynthesis > mRNA quality control (30):
- FvH4_1g21740
- FvH4_2g07370
- FvH4_2g19650
- FvH4_2g36930
- FvH4_2g38640
- FvH4_3g15770
- FvH4_3g27840
- FvH4_3g28440
- FvH4_3g30640
- FvH4_3g36942
- FvH4_3g39950
- FvH4_4g12630
- FvH4_4g20770
- FvH4_4g22010
- FvH4_4g33100
- FvH4_5g17000
- FvH4_5g19710
- FvH4_5g20920
- FvH4_5g29810
- FvH4_5g30080
- FvH4_5g32510
- FvH4_6g00790
- FvH4_6g17270
- FvH4_6g30960
- FvH4_6g49811
- FvH4_6g49900
- FvH4_7g10360
- FvH4_7g12110
- FvH4_7g18270
- FvH4_7g33920

Protein biosynthesis > translation initiation (68):
- FvH4_6g01410
- FvH4_4g04440
- FvH4_4g24260
- FvH4_3g05690
- FvH4_3g09360
- FvH4_1g28260
- FvH4_1g00720
- FvH4_6g00800
- FvH4_4g18420
- FvH4_7g32130
- FvH4_6g41720
- FvH4_1g25390
- FvH4_1g18940
- FvH4_6g34120
- FvH4_1g07920
- FvH4_3g06500
- FvH4_5g23100
- FvH4_6g21360
- FvH4_2g41200
- FvH4_5g15960
- FvH4_1g04260
- FvH4_1g09390
- FvH4_4g36100
- FvH4_6g46660
- FvH4_6g00450
- FvH4_5g12800
- FvH4_6g24580
- FvH4_5g27490
- FvH4_3g37950
- FvH4_2g05720
- FvH4_2g31520
- FvH4_2g34040
- FvH4_6g30180
- FvH4_4g04150
- FvH4_7g02780
- FvH4_2g12670
- FvH4_7g16270
- FvH4_4g26000
- FvH4_6g07021
- FvH4_6g21351
- FvH4_6g43460
- FvH4_2g13940
- FvH4_3g22740
- FvH4_4g10800
- FvH4_4g06340
- FvH4_6g35750
- FvH4_1g06650
- FvH4_6g45690
- FvH4_5g11480
- FvH4_4g12310
- FvH4_5g38780
- FvH4_1g25500
- FvH4_6g15100
- FvH4_4g35950
- FvH4_7g24110
- FvH4_6g45430
- FvH4_6g17300
- FvH4_1g28180
- FvH4_4g24061
- FvH4_3g40800
- FvH4_2g36000
- FvH4_3g21930
- FvH4_2g12840
- FvH4_5g35510
- FvH4_7g25050
- FvH4_7g08960
- FvH4_3g37070
- FvH4_3g37030

Protein biosynthesis > translation elongation (26):
FvH4_1g00990, FvH4_1g06830, FvH4_2g07220, FvH4_2g19410, FvH4_2g22010, FvH4_2g34630, FvH4_2g38650, FvH4_3g15630, FvH4_3g15640, FvH4_3g33060, FvH4_3g33150, FvH4_4g10580, FvH4_4g13950, FvH4_4g30601, FvH4_4g34490, FvH4_5g05540, FvH4_5g08071, FvH4_5g08120, FvH4_5g28250, FvH4_5g30480, FvH4_5g32590, FvH4_6g01810, FvH4_6g20620, FvH4_7g00650, FvH4_7g20050,
FvH4_7g28560

Protein biosynthesis > translation termination (1):
- FvH4_2g37360

Protein biosynthesis > organelle machinery (132):
FvH4_1g00690, FvH4_1g01540, FvH4_1g03150, FvH4_1g04830, FvH4_1g05650, FvH4_1g07750, FvH4_1g10230, FvH4_1g12480, FvH4_1g20710, FvH4_1g20880, FvH4_1g25940, FvH4_2g04020, FvH4_2g08800, FvH4_2g09650, FvH4_2g10740, FvH4_2g11030, FvH4_2g13340, FvH4_2g15550, FvH4_2g21340, FvH4_2g22413, FvH4_2g23200, FvH4_2g23500, FvH4_2g23540, FvH4_2g24070, FvH4_2g25000,
FvH4_2g26171, FvH4_2g26180, FvH4_2g34180, FvH4_2g36661, FvH4_2g39490, FvH4_3g01410, FvH4_3g02370, FvH4_3g07980, FvH4_3g08970, FvH4_3g09190, FvH4_3g12640, FvH4_3g14110, FvH4_3g14560, FvH4_3g16100, FvH4_3g19430, FvH4_3g20270, FvH4_3g21600, FvH4_3g23010, FvH4_3g28810, FvH4_3g29500, FvH4_3g30490, FvH4_3g30590, FvH4_3g30600, FvH4_3g34030, FvH4_3g38221,
FvH4_3g38720, FvH4_3g45540, FvH4_4g00560, FvH4_4g04200, FvH4_4g09690, FvH4_4g11850, FvH4_4g11990, FvH4_4g12020, FvH4_4g12570, FvH4_4g16940, FvH4_4g20780, FvH4_4g21510, FvH4_4g21870, FvH4_4g23940, FvH4_4g27310, FvH4_5g00390, FvH4_5g00530, FvH4_5g03810, FvH4_5g05340, FvH4_5g06350, FvH4_5g06380, FvH4_5g07520, FvH4_5g10460, FvH4_5g11660, FvH4_5g16620,
FvH4_5g20190, FvH4_5g23230, FvH4_5g23990, FvH4_5g26110, FvH4_5g26350, FvH4_5g26680, FvH4_5g27380, FvH4_5g29401, FvH4_5g29994, FvH4_5g33440, FvH4_5g34540, FvH4_5g39530, FvH4_6g00190, FvH4_6g04610, FvH4_6g07390, FvH4_6g09150, FvH4_6g09890, FvH4_6g11730, FvH4_6g20730, FvH4_6g24210, FvH4_6g27601, FvH4_6g28960, FvH4_6g30190, FvH4_6g31380, FvH4_6g31770,
FvH4_6g32580, FvH4_6g42460, FvH4_6g43280, FvH4_6g45210, FvH4_6g50270, FvH4_6g50910, FvH4_6g50950, FvH4_6g51880, FvH4_6g53020, FvH4_6g53070, FvH4_6g53290, FvH4_6g53590, FvH4_7g00350, FvH4_7g00530, FvH4_7g01650, FvH4_7g02510, FvH4_7g02610, FvH4_7g03740, FvH4_7g05170, FvH4_7g06080, FvH4_7g08140, FvH4_7g08200, FvH4_7g10500, FvH4_7g15110, FvH4_7g21740,
FvH4_7g32000, FvH4_7g32900, FvH4_7g34290, FvH4_c1g00301, FvH4_c3g00120, FvH4_c3g00180, FvH4_c3g00200
